Chorismate biosynthesis in Polaribacter haliotis

Class: Metabolic intermediate biosynthesis. Proteins placed by automatic annotation (unreviewed entries).

Sub-pathway: chorismate from D-erythrose 4-phosphate and phosphoenolpyruvate
Step 3 of 7: 3-dehydroquinate dehydratase (EC 4.2.1.10). Genes: aroQ (H9I45_03525, A0A7L8AHP2)
  3-dehydroquinate = 3-dehydroshikimate + H2O [RHEA:21096]
Step 5 of 7: shikimate kinase (EC 2.7.1.71). Genes: aroK (H9I45_03060, A0A7L8AHH7)
  shikimate + ATP = 3-phosphoshikimate + ADP + H(+) [RHEA:13121]
Step 6 of 7: 3-phosphoshikimate 1-carboxyvinyltransferase (EC 2.5.1.19). Genes: aroA (H9I45_13595, A0A7L8AEE7)
  3-phosphoshikimate + phosphoenolpyruvate = 5-O-(1-carboxyvinyl)-3-phosphoshikimate + phosphate [RHEA:21256]
Step 7 of 7: chorismate synthase (EC 4.2.3.5). Genes: aroC (H9I45_14935, A0A7L8AF22)
  5-O-(1-carboxyvinyl)-3-phosphoshikimate = chorismate + phosphate [RHEA:21020]
